L-serine biosynthesis in Thiemannella venezuelensis

Class: Amino-acid biosynthesis. Proteins placed by automatic annotation (unreviewed entries).

Sub-pathway: L-serine from 3-phospho-D-glycerate
Step 1 of 3: phosphoglycerate dehydrogenase (EC 1.1.1.95); 2-oxoglutarate reductase (EC 1.1.1.399). Genes: FHS22_002336 (A0A841CXD0)
  (2R)-3-phosphoglycerate + NAD(+) = 3-phosphooxypyruvate + NADH + H(+) [RHEA:12641]
  (R)-2-hydroxyglutarate + NAD(+) = 2-oxoglutarate + NADH + H(+) [RHEA:49612]
Step 2 of 3: phosphoserine transaminase (EC 2.6.1.52). Genes: serC (FHS22_003083, A0A841D0M5)
  O-phospho-L-serine + 2-oxoglutarate = 3-phosphooxypyruvate + L-glutamate [RHEA:14329]
  4-(phosphooxy)-L-threonine + 2-oxoglutarate = (R)-3-hydroxy-2-oxo-4-phosphooxybutanoate + L-glutamate [RHEA:16573]
Step 3 of 3: phosphoserine phosphatase (EC 3.1.3.3). Genes: FHS22_000370 (A0A841CRQ9)
  O-phospho-L-serine + H2O = L-serine + phosphate [RHEA:21208]
  O-phospho-D-serine + H2O = D-serine + phosphate [RHEA:24873]
